Organism: Cucumis sativus L.
Source: MapMan bin assignment (PLAZA 5.0)

Plastidial (4):
CsaV3_3G048840 CsaV3_4G030910 CsaV3_2G008470 CsaV3_5G011040

Endoplasmic reticulum (11):
CsaV3_4G027640, CsaV3_3G039170, CsaV3_7G023230, CsaV3_5G008230, CsaV3_6G000600, CsaV3_3G034040, CsaV3_3G041840, CsaV3_7G001740, CsaV3_2G028420, CsaV3_5G024850, CsaV3_1G042840

Mitochondrial lysophosphatidate (2):
CsaV3_7G030150, CsaV3_6G038110

Diacylglycerol kinase (5):
CsaV3_1G005880, CsaV3_1G029550, CsaV3_2G008260, CsaV3_3G005860, CsaV3_6G012360

Lyso-glycerophospholipid acyltransferase (2):
CsaV3_3G000060 CsaV3_UNG147150

MapMan bin: Lipid metabolism > glycerolipid biosynthesis > phosphatidate
Identifier: 5.2.1
Parent bin: Lipid metabolism > glycerolipid biosynthesis
Child terms with annotated genes: Lipid metabolism > glycerolipid biosynthesis > phosphatidate > plastidial phosphatidate biosynthesis (4); Lipid metabolism > glycerolipid biosynthesis > phosphatidate > endoplasmic reticulum phosphatidate biosynthesis (11); Lipid metabolism > glycerolipid biosynthesis > phosphatidate > mitochondrial lysophosphatidate biosynthesis (2); Lipid metabolism > glycerolipid biosynthesis > phosphatidate > diacylglycerol kinase (5); Lipid metabolism > glycerolipid biosynthesis > phosphatidate > lyso-glycerophospholipid acyltransferase (2)
